# Spliceosome - Fusarium pseudograminearum
KEGG pathway fpu03040
Organism: Fusarium pseudograminearum (Eukaryotes > Fungi > Ascomycetes > Sordariomycetes)
Genes are placed on KEGG's reference pathway by orthology. The organism may not use every step.
Class: Genetic Information Processing > Transcription

After transcription, eukaryotic mRNA precursors contain protein-coding exons and noncoding introns. In the following splicing, introns are excised and exons are joined by a macromolecular complex, the spliceosome. The standard spliceosome is made up of five small nuclear ribonucleoproteins (snRNPs), U1, U2, U4, U5, and U6 snRNPs, and several spliceosome-associated proteins (SAPs). Spliceosomes are not a simple stable complex, but a dynamic family of particles that assemble on the mRNA precursor and help fold it into a conformation that allows transesterification to proceed. Various spliceosome forms (e.g. A-, B- and C-complexes) have been identified.

## Genes
* FPSE_05169: hypothetical protein [K13095]
* FPSE_11805: hypothetical protein [K12836]
* FPSE_02739: hypothetical protein [K12837]
* FPSE_08584: hypothetical protein [K12811; EC 5.6.2.7]
* FPSE_11685: hypothetical protein [K12812; EC 5.6.2.7]
* FPSE_11816: hypothetical protein [K12858; EC 5.6.2.7]
* FPSE_01801: hypothetical protein [K12854; EC 5.6.2.6]
* FPSE_09718: hypothetical protein [K12852]
* FPSE_07404: hypothetical protein [K12813; EC 5.6.2.6]
* FPSE_05178: hypothetical protein [K28512]
* FPSE_06911: hypothetical protein [K28450]
* FPSE_07558: hypothetical protein [K28527]
* FPSE_02037: hypothetical protein [K12815; EC 5.6.2.6]
* FPSE_08558: hypothetical protein [K12816]
* FPSE_08654: hypothetical protein [K12817]
* FPSE_08215: hypothetical protein [K12819]
* FPSE_04889: hypothetical protein [K12818; EC 5.6.2.6]
* FPSE_01330: hypothetical protein [K12820; EC 5.6.2.6]
* FPSE_08247: hypothetical protein [K12820; EC 5.6.2.6]
* FPSE_10373: hypothetical protein [K11086]
* FPSE_00016: hypothetical protein [K11087]
* FPSE_02773: hypothetical protein [K11096]
* FPSE_03013: hypothetical protein [K11088]
* FPSE_10604: hypothetical protein [K11097]
* FPSE_08574: hypothetical protein [K11098]
* FPSE_01277: hypothetical protein [K11099]
* FPSE_01540: hypothetical protein [K11093]
* FPSE_02631: hypothetical protein [K11095]
* FPSE_02681: hypothetical protein [K12821]
* FPSE_00152: hypothetical protein [K12823; EC 5.6.2.7]
* FPSE_07187: hypothetical protein [K11092]
* FPSE_04591: hypothetical protein [K11094]
* FPSE_04807: hypothetical protein [K11094]
* FPSE_08897: hypothetical protein [K12825]
* FPSE_01826: hypothetical protein [K12826]
* FPSE_05801: hypothetical protein [K12827]
* FPSE_02737: hypothetical protein [K12828]
* FPSE_10653: hypothetical protein [K12829]
* FPSE_00190: hypothetical protein [K12830]
* FPSE_04150: hypothetical protein [K12831]
* FPSE_11983: hypothetical protein [K12832]
* FPSE_01231: hypothetical protein [K12833]
* FPSE_09092: hypothetical protein [K12834]
* FPSE_08999: hypothetical protein [K12839]
* FPSE_00468: hypothetical protein [K12840]
* FPSE_05039: hypothetical protein [K12842]
* FPSE_00018: hypothetical protein [K12621]
* FPSE_11107: hypothetical protein [K12622]
* FPSE_07170: hypothetical protein [K12623]
* FPSE_11846: hypothetical protein [K12624]
* FPSE_02027: hypothetical protein [K12625]
* FPSE_08901: hypothetical protein [K12626]
* FPSE_02019: hypothetical protein [K12627]
* FPSE_04813: hypothetical protein [K12843]
* FPSE_02017: hypothetical protein [K12662]
* FPSE_11662: hypothetical protein [K09567; EC 5.2.1.8]
* FPSE_10954: hypothetical protein [K12844]
* FPSE_03899: hypothetical protein [K12845]
* FPSE_03630: hypothetical protein [K12855]
* FPSE_08657: hypothetical protein [K12856]
* FPSE_00356: hypothetical protein [K12857]
* FPSE_02797: hypothetical protein [K12859]
* FPSE_07275: hypothetical protein [K12846]
* FPSE_11877: hypothetical protein [K12847]
* FPSE_00992: hypothetical protein [K11984]
* FPSE_12315: hypothetical protein [K12849]
* FPSE_06504: hypothetical protein [K10599; EC 2.3.2.27]
* FPSE_00835: hypothetical protein [K12860]
* FPSE_03085: hypothetical protein [K12861]
* FPSE_03374: hypothetical protein [K12862]
* FPSE_03494: hypothetical protein [K12863]
* FPSE_00369: hypothetical protein [K12864]
* FPSE_11610: hypothetical protein [K03283]
* FPSE_12049: hypothetical protein [K03283]
* FPSE_00874: hypothetical protein [K06063]
* FPSE_04805: hypothetical protein [K12867]
* FPSE_09085: hypothetical protein [K12868]
* FPSE_10953: hypothetical protein [K12869]
* FPSE_06932: hypothetical protein [K12870]
* FPSE_10035: hypothetical protein [K12733; EC 5.2.1.8]
* FPSE_00484: hypothetical protein [K12871]
* FPSE_05609: hypothetical protein [K12872]
* FPSE_04790: hypothetical protein [K12873]
* FPSE_03584: hypothetical protein [K12874]
* FPSE_08722: hypothetical protein [K13106]
* FPSE_05102: hypothetical protein [K13107]
* FPSE_04730: hypothetical protein [K13108]
* FPSE_05800: hypothetical protein [K13025; EC 5.6.2.7]
* FPSE_03968: hypothetical protein [K12876]
* FPSE_10778: hypothetical protein [K12877]
* FPSE_03583: hypothetical protein [K12878]
* FPSE_06252: hypothetical protein [K12879]
* FPSE_11603: hypothetical protein [K12880]
* FPSE_10159: hypothetical protein [K12881]
* FPSE_11810: hypothetical protein [K12881]
* FPSE_10727: hypothetical protein [K13174]
* FPSE_04133: hypothetical protein [K12882]
* FPSE_03514: hypothetical protein [K12883]
